Organism: Leptobrachium leishanense. Proteins placed by automatic annotation (unreviewed entries).

Sub-pathway: protoheme from protoporphyrin-IX
Step 1 of 1: protoporphyrin ferrochelatase (EC 4.98.1.1). Genes: FECH (A0A8C5LUH8)
  heme b + 2 H(+) = protoporphyrin IX + Fe(2+) [RHEA:22584]

Pathway: protoheme biosynthesis (porphyrin-containing compound metabolism) in Leptobrachium leishanense.
